Organism: Prasinoderma coloniale
Source: MapMan bin assignment (PLAZA 5.0)

Genes assigned to this bin (1):
- PRCOL_00000784

MapMan bin: Protein translocation > peroxisome > importomer translocation system > cargo-receptor system > component Pex5
Identifier: 23.4.1.1.1
Parent bin: Protein translocation > peroxisome > importomer translocation system > cargo-receptor system
